CDP-diacylglycerol degradation in Dyella psychrodurans

Class: Phospholipid metabolism. Proteins placed by automatic annotation (unreviewed entries).

Sub-pathway: phosphatidate from CDP-diacylglycerol
Step 1 of 1: CDP-diacylglycerol diphosphatase (EC 3.6.1.26). Genes: DWU99_03425 (A0A370XD13)
  a CDP-1,2-diacyl-sn-glycerol + H2O = a 1,2-diacyl-sn-glycero-3-phosphate + CMP + 2 H(+) [RHEA:15221]
